MapMan bin: Protein modification > lipidation > N-terminal myristoylation > N-myristoyltransferase
Species: Solanum lycopersicum
Database: MapMan bin assignment (MapMan store resource 539)
Identifier: 18.3.1.1
Parent bin: Protein modification > lipidation > N-terminal myristoylation

Genes assigned to this bin (2):
- LOC101247132 (glycylpeptide N-tetradecanoyltransferase 1-like)
- LOC101262194 (glycylpeptide N-tetradecanoyltransferase 1)
